Organism: Lactuca sativa
Source: MapMan bin assignment (PLAZA 5.0)

Protein factor (1):
Lsat_1_v5_gn_2_17440

Protein factor (1):
Lsat_1_v5_gn_8_28861

Chaperone (1):
Lsat_1_v5_gn_8_20881

Protein factor (4):
Lsat_1_v5_gn_3_133701, Lsat_1_v5_gn_5_27580, Lsat_1_v5_gn_6_37921, Lsat_1_v5_gn_6_94960

MapMan bin: RNA processing > pre-mRNA splicing > U12-type-intron-specific minor spliceosome > U11/U12 small nuclear ribonucleoprotein particle (snRNP)
Identifier: 16.2.4.2
Parent bin: RNA processing > pre-mRNA splicing > U12-type-intron-specific minor spliceosome
Child terms with annotated genes: RNA processing > pre-mRNA splicing > U12-type-intron-specific minor spliceosome > U11/U12 small nuclear ribonucleoprotein particle (snRNP) > protein factor (U11/U12-20K) (1); RNA processing > pre-mRNA splicing > U12-type-intron-specific minor spliceosome > U11/U12 small nuclear ribonucleoprotein particle (snRNP) > protein factor (U11/U12-25K) (1); RNA processing > pre-mRNA splicing > U12-type-intron-specific minor spliceosome > U11/U12 small nuclear ribonucleoprotein particle (snRNP) > RNA chaperone (U11/U12-31K) (1); RNA processing > pre-mRNA splicing > U12-type-intron-specific minor spliceosome > U11/U12 small nuclear ribonucleoprotein particle (snRNP) > protein factor (U11/U12-65K) (4)
